E_coli_KTE31_388739.3_r30_removed (MGXlab/DNNGIOR): One carbon pool by folate
Organism: Roseobacter sp. SK209-2-6
7 reactions and 11 genes.
The model file names no subsystems; reactions are grouped by the subsystem or pathway that their identifiers have in BiGG, VMH, KEGG or MetaCyc, so a group may be only a fragment of its pathway.

1. 5-methyltetrahydrofolate:NADP+ oxidoreductase, EC 1.5.1.20
   5-Methyltetrahydrofolate + NADP <-> 5-10-Methylenetetrahydrofolate + NADPH + H+  (cytosol)
   Genes: fig|388739.3.peg.998 or fig|388739.3.peg.1300 or fig|388739.3.peg.3802

2. Formate:tetrahydrofolate ligase (ADP-forming), EC 6.3.4.3
   ATP + Formate + Tetrahydrofolate -> ADP + Phosphate + 10-Formyltetrahydrofolate  (cytosol)
   Genes: fig|388739.3.peg.405

3. rxn03005, EC 2.1.2.2
   N-Formyl-GAR + 2 H+ + Tetrahydrofolate <-> GAR + H2O + 5-10-Methenyltetrahydrofolate  (cytosol)
   Genes: fig|388739.3.peg.697

4. S-Aminomethyldihydrolipoylprotein:(6S)-tetrahydrofolate aminomethyltransferase (ammonia-forming), EC 2.1.2.10
   H2O + 5-10-Methenyltetrahydrofolate <-> H+ + 5-Formyltetrahydrofolate  (cytosol)
   Genes: fig|388739.3.peg.3283 or fig|388739.3.peg.1133

5. 5-Formyltetrahydrofolate cyclo-ligase (ADP-forming), EC 6.3.3.2
   5-Formyltetrahydrofolate + ATP -> ADP + Phosphate + 5-10-Methenyltetrahydrofolate  (cytosol)
   Genes: fig|388739.3.peg.2353 or fig|388739.3.peg.2625

6. 5,6,7,8-Tetrahydrofolate:NADP+ oxidoreductase, EC 1.5.1.3
   NADP + Tetrahydrofolate <-> NADPH + H+ + Dihydrofolate  (cytosol)
   Genes: fig|388739.3.peg.3756 or fig|388739.3.peg.3700

7. Dihydrofolate:NADP+ oxidoreductase, EC 1.5.1.3
   Dihydrofolate + NADP <-> Folate + NADPH + H+  (cytosol)
   Genes: fig|388739.3.peg.3756 or fig|388739.3.peg.3700

Genes: fig|388739.3.peg.998, fig|388739.3.peg.1300, fig|388739.3.peg.3802, fig|388739.3.peg.2353, fig|388739.3.peg.2625, fig|388739.3.peg.405, fig|388739.3.peg.697, fig|388739.3.peg.3283, fig|388739.3.peg.1133, fig|388739.3.peg.3756, fig|388739.3.peg.3700